Organism: Pisum sativum
Source: MapMan bin assignment (PLAZA 5.0)

Genes assigned to this bin (3):
- Psat7g134520
- Psat1g053240
- Psat7g133440

MapMan bin: Cellular respiration > glycolysis > cytosolic glycolysis > pyruvate kinase
Identifier: 2.1.1.8
Parent bin: Cellular respiration > glycolysis > cytosolic glycolysis
